Organism: Setaria viridis
Source: MapMan bin assignment (PLAZA 5.0)

ATPase component (1):
- LOC117837712 (probable helicase CHR10)

MapMan bin: Chromatin organisation > nucleosome remodeling > ALC1 chromatin remodeling complex
Identifier: 12.4.5
Parent bin: Chromatin organisation > nucleosome remodeling
Child terms with annotated genes: Chromatin organisation > nucleosome remodeling > ALC1 chromatin remodeling complex > ATPase component ALC1 (1)
